# Glycolysis / Gluconeogenesis - Xylocopilactobacillus apicola
KEGG pathway xap00010
Organism: Xylocopilactobacillus apicola (Prokaryotes > Bacteria > Bacilli > Xylocopilactobacillus)
Derived from the reference map by orthology, which does not show that the pathway is active here.
Class: Metabolism > Carbohydrate metabolism

Glycolysis is the process of converting glucose into pyruvate and generating small amounts of ATP (energy) and NADH (reducing power). It is a central pathway that produces important precursor metabolites: six-carbon compounds of glucose-6P and fructose-6P and three-carbon compounds of glycerone-P, glyceraldehyde-3P, glycerate-3P, phosphoenolpyruvate, and pyruvate. Acetyl-CoA, another important precursor metabolite, is produced by oxidative decarboxylation of pyruvate. When the enzyme genes of this pathway are examined in completely sequenced genomes, the reaction steps of three-carbon compounds from glycerone-P to pyruvate form a conserved core module, which is found in almost all organisms and which sometimes contains operon structures in bacterial genomes. Gluconeogenesis is a synthesis pathway of glucose from noncarbohydrate precursors. It is essentially a reversal of glycolysis with minor variations of alternative paths.

[Glycolysis, core module involving three-carbon compounds (module M00002, complete in this genome)]
1. Glycerone phosphate <=> D-Glyceraldehyde 3-phosphate. D-Glyceraldehyde 3-phosphate <=> Glycerone phosphate (R01015, EC 5.3.1.1). Catalysed by triosephosphate isomerase (TIM): tpiA (XA3_03720).
2. D-Glyceraldehyde 3-phosphate <=> 3-Phospho-D-glyceroyl phosphate. D-Glyceraldehyde 3-phosphate + Orthophosphate + NAD+ <=> 3-Phospho-D-glyceroyl phosphate + NADH + H+ (R01061, EC 1.2.1.12). Catalysed by glyceraldehyde 3-phosphate dehydrogenase (phosphorylating): XA3_03700.
3. 3-Phospho-D-glyceroyl phosphate <=> 3-Phospho-D-glycerate. ATP + 3-Phospho-D-glycerate <=> ADP + 3-Phospho-D-glyceroyl phosphate (R01512, EC 2.7.2.3). Catalysed by phosphoglycerate kinase: pgk (XA3_03710).
4. 3-Phospho-D-glycerate <=> 2-Phospho-D-glycerate. 2-Phospho-D-glycerate <=> 3-Phospho-D-glycerate (R01518, EC 5.4.2.11). Catalysed by 2,3-bisphosphoglycerate-dependent phosphoglycerate mutase: gpmA1 (XA3_14430), gpmA (XA3_21620).
5. 2-Phospho-D-glycerate <=> Phosphoenolpyruvate. 2-Phospho-D-glycerate <=> Phosphoenolpyruvate + H2O (R00658, EC 4.2.1.11). Catalysed by enolase 1/2/3: eno1 (XA3_03730).
6. Phosphoenolpyruvate => Pyruvate. ATP + Pyruvate <=> ADP + Phosphoenolpyruvate (R00200, EC 2.7.1.40). Catalysed by pyruvate kinase: XA3_11110.

[Glycolysis (Embden-Meyerhof pathway), glucose => pyruvate (module M00001, partly present)]
1. alpha-D-Glucose => alpha-D-Glucose 6-phosphate. ATP + alpha-D-Glucose <=> ADP + alpha-D-Glucose 6-phosphate (R01786, EC 2.7.1.2). Catalysed by glucokinase: XA3_08380, glcK (XA3_16200).
2. alpha-D-Glucose 6-phosphate <=> D-Fructose 6-phosphate (R13199, EC 5.3.1.9). Catalysed by glucose-6-phosphate isomerase: pgi (XA3_11930).
3. D-Fructose 6-phosphate => D-Fructose 1,6-bisphosphate. ATP + D-Fructose 6-phosphate <=> ADP + D-Fructose 1,6-bisphosphate (R00756, EC 2.7.1.11). Catalysed by 6-phosphofructokinase 1: pfkA (XA3_11120).
4. D-Fructose 1,6-bisphosphate <=> Glycerone phosphate + D-Glyceraldehyde 3-phosphate. Reaction R01068. No gene is listed for this step.
5. Glycerone phosphate <=> D-Glyceraldehyde 3-phosphate. Reaction R01015 (tpiA), as in step 1 of module M00002.
6. D-Glyceraldehyde 3-phosphate <=> 3-Phospho-D-glyceroyl phosphate. Reaction R01061 (XA3_03700), as in step 2 of module M00002.
7. 3-Phospho-D-glyceroyl phosphate <=> 3-Phospho-D-glycerate. Reaction R01512 (pgk), as in step 3 of module M00002.
8. 3-Phospho-D-glycerate <=> 2-Phospho-D-glycerate. Reaction R01518 (gpmA1, gpmA), as in step 4 of module M00002.
9. 2-Phospho-D-glycerate <=> Phosphoenolpyruvate. Reaction R00658 (eno1), as in step 5 of module M00002.
10. Phosphoenolpyruvate => Pyruvate. Reaction R00200 (XA3_11110), as in step 6 of module M00002.

[Further reactions]
beta-D-Glucose => beta-D-Glucose 6-phosphate. ATP + beta-D-Glucose <=> ADP + beta-D-Glucose 6-phosphate (R01600, EC 2.7.1.2). Catalysed by glucokinase: XA3_08380, glcK.
alpha-D-Glucose 6-phosphate <=> beta-D-Glucose 6-phosphate (R02739, EC 5.3.1.9). Catalysed by glucose-6-phosphate isomerase: pgi.
alpha-D-Glucose 6-phosphate <=> beta-D-Fructose 6-phosphate (R02740, EC 5.3.1.9). Catalysed by glucose-6-phosphate isomerase: pgi.
(S)-Lactate <=> Pyruvate. (S)-Lactate + NAD+ <=> Pyruvate + NADH + H+ (R00703, EC 1.1.1.27). Catalysed by L-lactate dehydrogenase: ldh (XA3_07710), hicD2_1 (XA3_20280), hicD2_2 (XA3_20290).
Ethanol <=> Acetaldehyde. Ethanol + NAD+ <=> Acetaldehyde + NADH + H+ (R00754, EC 1.1.1.1). Catalysed by acetaldehyde dehydrogenase / alcohol dehydrogenase: XA3_11210.
D-Glucose 1-phosphate <=> alpha-D-Glucose 6-phosphate (R00959, EC 5.4.2.2). Catalysed by phosphoglucomutase: XA3_04010.
D-Glucose => alpha-D-Glucose 6-phosphate. Protein N(pi)-phospho-L-histidine + D-Glucose <=> Protein histidine + alpha-D-Glucose 6-phosphate (R02738, EC 2.7.1.199). Catalysed by sugar PTS system EIIA component: XA3_01710, yedE (XA3_21040).
Salicin => Salicin 6-phosphate. Protein N(pi)-phospho-L-histidine + Salicin <=> Protein histidine + Salicin 6-phosphate (R04394, EC 2.7.1.-). Catalysed by sugar PTS system EIIA component: XA3_01710, yedE.
Salicin 6-phosphate => beta-D-Glucose 6-phosphate. Salicin 6-phosphate + H2O <=> Salicyl alcohol + beta-D-Glucose 6-phosphate (R05134, EC 3.2.1.86). Catalysed by 6-phospho-beta-glucosidase: licH (XA3_17470); 6-phospho-beta-glucosidase: XA3_00200, XA3_01910, XA3_02000, pbg4_1 (XA3_02020), pbg4_2 (XA3_04390), XA3_04490, arbB (XA3_04570), pbg4_3 (XA3_08410), bgla (XA3_11530), pbg9 (XA3_13840), XA3_13890, XA3_13920, pbg7 (XA3_15280), pbg3 (XA3_17580), celA (XA3_18230).
Arbutin => Arbutin 6-phosphate. Protein N(pi)-phospho-L-histidine + Arbutin <=> Protein histidine + Arbutin 6-phosphate (R05132, EC 2.7.1.-). Catalysed by sugar PTS system EIIA component: XA3_01710, yedE.
Arbutin 6-phosphate => beta-D-Glucose 6-phosphate. Arbutin 6-phosphate + H2O <=> Hydroquinone + beta-D-Glucose 6-phosphate (R05133, EC 3.2.1.86). Catalysed by 6-phospho-beta-glucosidase: licH; 6-phospho-beta-glucosidase: XA3_00200, XA3_01910, XA3_02000, pbg4_1, pbg4_2, XA3_04490, arbB, pbg4_3, bgla, pbg9, XA3_13890, XA3_13920, pbg7, pbg3, celA.

[Compounds on the reference map, across all species]
Pyruvate; Acetyl-CoA; D-Glucose; Acetate; Oxaloacetate; Thiamin diphosphate; Phosphoenolpyruvate; Acetaldehyde; D-Fructose 6-phosphate; D-Glucose 1-phosphate; Glycerone phosphate; D-Glyceraldehyde 3-phosphate; (S)-Lactate; 3-Phospho-D-glycerate; beta-D-Glucose; 3-Phospho-D-glyceroyl phosphate; alpha-D-Glucose; D-Fructose 1,6-bisphosphate; Ethanol; 2-Phospho-D-glycerate; alpha-D-Glucose 6-phosphate; 2,3-Bisphospho-D-glycerate; beta-D-Glucose 6-phosphate; Salicin; 2-(alpha-Hydroxyethyl)thiamine diphosphate; Arbutin; Arbutin 6-phosphate; Salicin 6-phosphate; Enzyme N6-(lipoyl)lysine; Enzyme N6-(dihydrolipoyl)lysine; [Dihydrolipoyllysine-residue acetyltransferase] S-acetyldihydrolipoyllysine

[Modules complete in this genome]
Glycolysis, core module involving three-carbon compounds (M00002)

[Related pathways]
Pentose phosphate pathway; Starch and sucrose metabolism; Pyruvate metabolism; Propanoate metabolism; Carbon fixation by Calvin cycle
